Organism: Bacillus tequilensis. Proteins placed by automatic annotation (unreviewed entries).

Member: beta-ketoacyl-[acyl-carrier-protein] synthase III (EC 2.3.1.180); branched-chain beta-ketoacyl-[acyl-carrier-protein] synthase (EC 2.3.1.300). Genes: fabH (G4P54_05960, A0A6H0WHC5), fabH (G4P54_05400, A0A6H0WKR8)
  malonyl-[ACP] + acetyl-CoA + H(+) = 3-oxobutanoyl-[ACP] + CO2 + CoA [RHEA:12080]
  2-methylpropanoyl-CoA + malonyl-[ACP] + H(+) = 4-methyl-3-oxopentanoyl-[ACP] + CO2 + CoA [RHEA:42268]
  butanoyl-CoA + malonyl-[ACP] + H(+) = 3-oxohexanoyl-[ACP] + CO2 + CoA [RHEA:42248]
  hexanoyl-CoA + malonyl-[ACP] + H(+) = 3-oxooctanoyl-[ACP] + CO2 + CoA [RHEA:42256]
  3-methylbutanoyl-CoA + malonyl-[ACP] + H(+) = 5-methyl-3-oxohexanoyl-[ACP] + CO2 + CoA [RHEA:42272]
  propanoyl-CoA + malonyl-[ACP] + H(+) = 3-oxopentanoyl-[ACP] + CO2 + CoA [RHEA:42244]
  (2S)-2-methylbutanoyl-CoA + malonyl-[ACP] + H(+) = (4S)-4-methyl-3-oxohexanoyl-[ACP] + CO2 + CoA [RHEA:42276]
  heptanoyl-CoA + malonyl-[ACP] + H(+) = 3-oxononanoyl-[ACP] + CO2 + CoA [RHEA:42260]
  pentanoyl-CoA + malonyl-[ACP] + H(+) = 3-oxoheptanoyl-[ACP] + CO2 + CoA [RHEA:42252]
Member: 3-oxoacyl-[acyl-carrier-protein] reductase (EC 1.1.1.100). Genes: fabG (G4P54_08310, A0A6H0WKI5)
  a (3R)-hydroxyacyl-[ACP] + NADP(+) = a 3-oxoacyl-[ACP] + NADPH + H(+) [RHEA:17397]
Member: beta-ketoacyl-[acyl-carrier-protein] synthase I (EC 2.3.1.41); beta-ketoacyl-[acyl-carrier-protein] synthase II (EC 2.3.1.179). Genes: fabF (G4P54_05965, A0A6H0WFP8), fabF (G4P54_20855, A0A6H0WPA7)
  a fatty acyl-[ACP] + malonyl-[ACP] + H(+) = a 3-oxoacyl-[ACP] + holo-[ACP] + CO2 [RHEA:22836]
  (9Z)-hexadecenoyl-[ACP] + malonyl-[ACP] + H(+) = 3-oxo-(11Z)-octadecenoyl-[ACP] + holo-[ACP] + CO2 [RHEA:55040]
Other members. Genes: acpP (G4P54_08315, A0A6H0WI28), accB (G4P54_12750, A0A6H0WPI0)

Pathway: fatty acid biosynthesis (lipid metabolism) in Bacillus tequilensis.
